EMBL GEMs Lacinutrix mariniflava AKS432: Riboflavin metabolism
Organism: Lacinutrix mariniflava AKS432
3 reactions and 3 genes.
The model file names no subsystems; reactions are grouped by the subsystem or pathway that their identifiers have in BiGG, VMH, KEGG or MetaCyc, so a group may be only a fragment of its pathway.

reaction | equation | compartment | EC | gene rule | PMID
ACP1_FMN: ACP1 FMN | FMN + H2O -> Phosphate + Riboflavin | cytosol | 3.1.3.2 | WP_055447779.1 | -
GTPCII: GTP cyclohydrolase II | GTP + 3 H2O -> Formate + 2 H+ + Diphosphate + 2 5 Diamino 6 hydroxy 4 5 phosphoribosylamino pyrimidine | cytosol | - | WP_055445695.1 | -
DHPPDA: Diaminohydroxyphosphoribosylaminopyrimidine deaminase | H+ + H2O + 2 5 Diamino 6 hydroxy 4 5 phosphoribosylamino pyrimidine -> 5-Amino-6-(5'-phosphoribosylamino)uracil + Ammonium | cytosol | - | WP_055446527.1 | -

Genes: WP_055447779.1, WP_055446527.1, WP_055445695.1